L-threonine biosynthesis in Thermanaerovibrio velox DSM 12556

Class: Amino-acid biosynthesis. Proteins placed by automatic annotation (unreviewed entries).

Sub-pathway: L-threonine from L-aspartate
Step 1 of 5: aspartate kinase (EC 2.7.2.4). Genes: TheveDRAFT_0525 (H0UQD2)
  L-aspartate + ATP = 4-phospho-L-aspartate + ADP [RHEA:23776]
Step 3 of 5: homoserine dehydrogenase (EC 1.1.1.3). Genes: TheveDRAFT_1302 (H0UNK7)
  L-homoserine + NADP(+) = L-aspartate 4-semialdehyde + NADPH + H(+) [RHEA:15761]
Step 4 of 5: homoserine kinase (EC 2.7.1.39). Genes: thrB (TheveDRAFT_0524, H0UQD1)
  L-homoserine + ATP = O-phospho-L-homoserine + ADP + H(+) [RHEA:13985]
Step 5 of 5: threonine synthase (EC 4.2.3.1). Genes: TheveDRAFT_0523 (H0UQD0)
  O-phospho-L-homoserine + H2O = L-threonine + phosphate [RHEA:10840]
